A KEGG organism pathway
Organism: Chryseobacterium taklimakanense (Prokaryotes > Bacteria > Bacteroidota > Chryseobacterium)
Projected from a reference pathway through KEGG orthologs, so not all of it need apply to this organism.

## Reactions
  beta-Alanine => Pantothenate. ATP + (R)-Pantoate + beta-Alanine <=> AMP + Diphosphate + Pantothenate (R02473, EC 6.3.2.1). Catalysed by pantoate--beta-alanine ligase: panC (4412677_02396).
  L-Aspartate => beta-Alanine. L-Aspartate <=> beta-Alanine + CO2 (R00489, EC 4.1.1.11). Catalysed by aspartate 1-decarboxylase: panD (4412677_02050).
  3-Aminopropanal => beta-Alanine. 3-Aminopropanal + NAD+ + H2O <=> beta-Alanine + NADH + H+ (R00904, EC 1.2.1.3). Catalysed by aldehyde dehydrogenase (NAD+): calB (4412677_00577).
  4-Aminobutyraldehyde => 4-Aminobutanoate. 4-Aminobutyraldehyde + NAD+ + H2O <=> 4-Aminobutanoate + NADH + H+ (R02549, EC 1.2.1.3). Catalysed by aldehyde dehydrogenase (NAD+): calB.

The pathway described above: beta-Alanine metabolism - Chryseobacterium taklimakanense
KEGG pathway ctak00410
Class: Metabolism > Metabolism of other amino acids
